# Predicted complex AGTRAP-AP3S2-DNAJB14-SLC75A1 and others
Organism: Homo sapiens
Complex Portal accession: CPX-14544

Components:
1. TMEM63A (Mechanosensitive cation channel TMEM63A, UniProt O94886)
2. AP3S2 (AP-3 complex subunit sigma-2, UniProt P59780)
3. SLC75A1 (Solute carrier family 75 member 1, UniProt Q14728)
4. AGTRAP (Type-1 angiotensin II receptor-associated protein, UniProt Q6RW13)
5. DNAJB14 (DnaJ homolog subfamily B member 14, UniProt Q8TBM8)

hu.MAP: huMAP3_03809.1
Evidence: machine learning method evidence used in automatic assertion (ECO:0008004)